# Solute transport > carrier-mediated transport > OPT family > iron chelator transporter (YSL)

Organism: Solanum tuberosum
Source: MapMan bin assignment (PLAZA 5.0)

Genes assigned to this bin (13):
LOC102591089, LOC102589494, PGSC0003DMG400027216, LOC102599824, PGSC0003DMG402027214, LOC102580698, LOC102596730, LOC102586333, PGSC0003DMG400014523, PGSC0003DMG400027144, PGSC0003DMG401027214, PGSC0003DMG400015762, LOC102581903

Identifier: 24.2.10.1
Parent bin: Solute transport > carrier-mediated transport > OPT family
